Organism: Nakaseomyces glabratus CBS 138. Proteins placed by automatic annotation (unreviewed entries).

Sub-pathway: L-ornithine and urea from L-arginine
Step 1 of 1: arginase (EC 3.5.3.1). Genes: CAGL0J07062g (Q6FP31)
  L-arginine + H2O = urea + L-ornithine [RHEA:20569]

Pathway: urea cycle (nitrogen metabolism) in Nakaseomyces glabratus CBS 138.
